One subsystem of EMBL GEMs Facklamia ignava CCUG 37419, a genome-scale metabolic model of Facklamia ignava CCUG 37419: 4 reactions and 2 genes.
The model file names no subsystems; reactions are grouped by the subsystem or pathway that their identifiers have in BiGG, VMH, KEGG or MetaCyc, so a group may be only a fragment of its pathway.

- NAD+ + R R 2 3 Butanediol <-> H+ + NADH + R Acetoin in the cytosol. R R  butanediol dehydrogenase (EC 1.1.1.4), encoded by WP_006701608.1.
- ATP + Butyrate (n-C4:0) -> ADP + Butanoyl phosphate in the cytosol. Butyrate kinase (EC 2.7.2.7), no gene assigned.
- Butanoyl-CoA + Phosphate <-> CoA + Butanoyl phosphate in the cytosol. Phosphate butyryltransferase (EC 2.3.1.19), encoded by WP_006700896.1.
- CO2 + H2O <-> H+ + Bicarbonate in the cytosol. HCO3 equilibration reaction (EC 4.2.1.1), spontaneous (no gene).

Subsystem: Butanoate metabolism